Thymidylate biosynthesis in Candidatus Nitrosoglobus terrae TAO100

Genome GCF_002356115.1 (Gammaproteobacteria); 5 of 7 orthologous groups present.

- NrdD, Anaerobic ribonucleoside-triphosphate reductase (COG1328; EC 1.1.98.6): TAO_RS07955 (WP_096527404.1, 959 aa)
- Dcd, dCTP deaminase (COG0717; EC 3.5.4.13): TAO_RS07465 (WP_096527314.1, 188 aa)
- Dut, dUTP pyrophosphatase (dUTPase) (COG0756; EC 3.6.1.23): TAO_RS00330 (WP_096526099.1, 152 aa)
- ThyA, Thymidylate synthase (COG0207; EC 2.1.1.45): TAO_RS09170 (WP_096527621.1, 264 aa)
- Tmk, Thymidylate kinase (COG0125; EC 2.7.4.9): TAO_RS05365 (WP_096526958.1, 213 aa)
Not found in this genome: Dut2 (COG4508), ThyX (COG1351)
